MapMan bin: Vesicle trafficking > post-Golgi trafficking > vesicle tethering > Golgin-mediated tethering > golgin (GRIP)
Species: Oryza sativa ssp. indica
Database: MapMan bin assignment (PLAZA 5.0)
Identifier: 22.3.4.10.1
Parent bin: Vesicle trafficking > post-Golgi trafficking > vesicle tethering > Golgin-mediated tethering

Genes assigned to this bin (1):
- OsR498G0714276100.01
